# Glycerolipid metabolism - Treponema brennaborense
KEGG pathway tbe00561
Organism: Treponema brennaborense (Prokaryotes > Bacteria > Spirochaetota > Treponema)
Derived from the reference map by orthology, which does not show that the pathway is active here.
Class: Metabolism > Lipid metabolism

[Reactions]
* 1-Acyl-sn-glycerol 3-phosphate => Phosphatidate. Phosphatidate + CoA <=> 1-Acyl-sn-glycerol 3-phosphate + Acyl-CoA (R02241, EC 2.3.1.51). Catalysed by 1-acyl-sn-glycerol-3-phosphate acyltransferase: Trebr_1831.
* Glycerol => sn-Glycerol 3-phosphate. ATP + Glycerol <=> ADP + sn-Glycerol 3-phosphate (R00847, EC 2.7.1.30). Catalysed by glycerol kinase: Trebr_0397.
* Digalactosyl-diacylglycerol => 1,2-Diacyl-3-beta-D-galactosyl-sn-glycerol. Digalactosyl-diacylglycerol + H2O <=> 1,2-Diacyl-3-beta-D-galactosyl-sn-glycerol + D-Galactose (R04470, EC 3.2.1.22). Catalysed by alpha-galactosidase: Trebr_0042.
* 1,2-Diacyl-sn-glycerol => 1,2-Diacyl-3-alpha-D-glucosyl-sn-glycerol. UDP-glucose + 1,2-Diacyl-sn-glycerol <=> UDP + 1,2-Diacyl-3-alpha-D-glucosyl-sn-glycerol (R10850, EC 2.4.1.337). Catalysed by 1,2-diacylglycerol 3-alpha-glucosyltransferase: Trebr_0432, Trebr_0970.
* D-Glyceraldehyde <=> D-Glycerate. D-Glyceraldehyde + NAD+ + H2O <=> D-Glycerate + NADH + H+ (R01752, EC 1.2.1.3). Catalysed by aldehyde dehydrogenase (NAD+): Trebr_2411.

[Compounds on the reference map, across all species]
UDP-glucose; Acyl-CoA; sn-Glycerol 3-phosphate; D-Glucose 1-phosphate; Glycerone phosphate; Glycerol; Fatty acid; Acyl-[acyl-carrier protein]; Glycerone; 3-Phospho-D-glycerate; D-Glycerate; Phosphatidate; Triacylglycerol; D-Glyceraldehyde; 2-Phospho-D-glycerate; 1,2-Diacyl-sn-glycerol; 1-Acyl-sn-glycerol 3-phosphate; 3-Hydroxypropanal; 1-Acylglycerol; Acyl phosphate; Propane-1,3-diol; 1,2-Diacyl-3-beta-D-galactosyl-sn-glycerol; 3-D-Glucosyl-1,2-diacylglycerol; 2-Acyl-3-O-(beta-D-galactosyl)-sn-glycerol; 1,2-Diacyl-3-[3-(alpha-D-N-acetylneuraminyl)-beta-D-galactosyl]-sn-glycerol; 3-beta-D-Galactosyl-sn-glycerol; Digalactosyl-diacylglycerol; Acyl1-monogalactosyl-diacylglycerol; Diglucosyldiacylglycerol; Glycerophosphoglycoglycerolipid; Lipoteichoic acid; 1,2-Diacyl-3-alpha-D-glucosyl-sn-glycerol; alpha-Kojibiosyldiacylglycerol; UDP-6-sulfoquinovose; Sulfoquinovosyldiacylglycerol; Glycerophosphoglycoglycerolipid; Lipoteichoic acid; 1,2-Diacyl-3-O-[beta-D-galactosyl-(1->6)-beta-D-galactosyl]-sn-glycerol

[Related pathways]
* Glycolysis / Gluconeogenesis; Fatty acid degradation; Glycerophospholipid metabolism
